EMBL GEMs Erwinia amylovora CFBP1430: Transport, Inner Membrane (part 2 of 2)
Organism: Erwinia amylovora CFBP1430
251 reactions and 158 genes.
The model file names no subsystems; reactions are grouped by the subsystem or pathway that their identifiers have in BiGG, VMH, KEGG or MetaCyc, so a group may be only a fragment of its pathway.

reaction | equation | compartment | EC | gene rule | PMID
HISt2rpp: L-histidine reversible transport via proton symport (periplasm) | H+ [periplasm] + L-Histidine [periplasm] <=> H+ [cytosol] + L-Histidine [cytosol] | several | - | aroP | -
HOMt2pp: L-homoserineserine efflux via proton symport | L-Homoserine [cytosol] + H+ [periplasm] => H+ [cytosol] + L-Homoserine [periplasm] | several | - | rhtB or rhtA | -
HPPPNt2rpp: 3-(3-hydroxyphenyl)propionate transport via proton symport, reversible (periplasm) | 3-(3-hydroxy-phenyl)propionate [periplasm] + H+ [periplasm] <=> 3-(3-hydroxy-phenyl)propionate [cytosol] + H+ [cytosol] | several | - | - | -
ICITt_kt: ICITt kt | H+ [periplasm] + Isocitrate [periplasm] <=> H+ [cytosol] + Isocitrate [cytosol] | several | - | tcuC | -
IDONt2rpp: L-idonate transport via proton symport, reversible (periplasm) | H+ [periplasm] + L-Idonate [periplasm] <=> H+ [cytosol] + L-Idonate [cytosol] | several | 3.6.3 | - | -
ILEabcpp: L-isoleucine transport via ABC system (periplasm) | ATP [cytosol] + H2O [cytosol] + L-Isoleucine [periplasm] => ADP [cytosol] + H+ [cytosol] + L-Isoleucine [cytosol] + Phosphate [cytosol] | several | - | (ACFXQC_RS01680 and ACFXQC_RS01690 and ACFXQC_RS01695 and ACFXQC_RS01685) or (livF and livG and WP_004160801.1 and livH and ACFXQC_RS00975) | -
ILEt2rpp: L-isoleucine reversible transport via proton symport (periplasm) | H+ [periplasm] + L-Isoleucine [periplasm] <=> H+ [cytosol] + L-Isoleucine [cytosol] | several | - | brnQ | -
ISETACabcpp: Isethionate transport via ABC system (periplasm) | ATP [cytosol] + H2O [cytosol] + Isethionic acid [periplasm] => ADP [cytosol] + H+ [cytosol] + Isethionic acid [cytosol] + Phosphate [cytosol] | several | - | (ssuB and ssuC and ACFXQC_RS06945) or (ssuB and ssuC and ACFXQC_RS08895) or (tauC and tauB and tauA) | -
K2L4Aabcpp: KDO(2)-lipid IV A transport via ABC system (periplasm) | ATP [cytosol] + H2O [cytosol] + KDO(2)-lipid IV(A) [cytosol] => ADP [cytosol] + H+ [cytosol] + Phosphate [cytosol] + KDO(2)-lipid IV(A) [periplasm] | several | - | msbA or ACFXQC_RS00690 | -
LALADGLUtpp: L-alanyl-D-glutamate transport in via proton symport (periplasm) | L-alanine-D-glutamate [periplasm] + H+ [periplasm] => L-alanine-D-glutamate [cytosol] + H+ [cytosol] | several | - | dtpA | -
LALALGLUtpp: L-alanyl-L-glutamate transport in via proton symport (periplasm) | L-alanine-L-glutamate [periplasm] + H+ [periplasm] => L-alanine-L-glutamate [cytosol] + H+ [cytosol] | several | - | dtpA | -
LEUabcpp: L-leucine transport via ABC system (periplasm) | ATP [cytosol] + H2O [cytosol] + L-Leucine [periplasm] => ADP [cytosol] + H+ [cytosol] + L-Leucine [cytosol] + Phosphate [cytosol] | several | - | (ACFXQC_RS01680 and ACFXQC_RS01690 and ACFXQC_RS01695 and ACFXQC_RS01685) or (livF and livG and WP_004160801.1 and livH) or (livF and livG and WP_004160801.1 and livH and ACFXQC_RS00975) | -
LEUt2rpp: L-leucine reversible transport via proton symport (periplasm) | H+ [periplasm] + L-Leucine [periplasm] <=> H+ [cytosol] + L-Leucine [cytosol] | several | - | brnQ | -
LIPOt2pp: Lipoate transport via proton symport (periplasm) | H+ [periplasm] + Lipoate [periplasm] => H+ [cytosol] + Lipoate [cytosol] | several | - | - | -
L_LACt2rpp: L-lactate reversible transport via proton symport (periplasm) | H+ [periplasm] + L-Lactate [periplasm] <=> H+ [cytosol] + L-Lactate [cytosol] | several | - | ACFXQC_RS11290 | -
MALDt2_2pp: D-Malate transport via proton symport (2 H) (periplasm) | 2 H+ [periplasm] + D-Malate [periplasm] => 2 H+ [cytosol] + D-Malate [cytosol] | several | - | ACFXQC_RS00550 | -
MALt2_2pp: Malate transport via proton symport (2 H) (periplasm) | 2 H+ [periplasm] + L-Malate [periplasm] => 2 H+ [cytosol] + L-Malate [cytosol] | several | - | ACFXQC_RS00550 | -
MALt2_3pp: Malate transport via proton symport (3 H) (periplasm) | 3 H+ [periplasm] + L-Malate [periplasm] => 3 H+ [cytosol] + L-Malate [cytosol] | several | - | ACFXQC_RS15240 | -
MELIBt3ipp: Melibiose transport in via antiport (periplasm) | Melibiose [cytosol] + H+ [periplasm] => H+ [cytosol] + Melibiose [periplasm] | several | - | ACFXQC_RS08860 | -
MEOHtrpp: Methanol reversible transport via diffusion (periplasm) | Methanol [periplasm] <=> Methanol [cytosol] | several | - | none (spontaneous) | -
METabcpp: L-methionine transport via ABC system (periplasm) | ATP [cytosol] + H2O [cytosol] + L-Methionine [periplasm] => ADP [cytosol] + H+ [cytosol] + L-Methionine [cytosol] + Phosphate [cytosol] | several | - | (ACFXQC_RS13175 and metN) or (ACFXQC_RS13175 and ACFXQC_RS13180 and metN) or (ACFXQC_RS01680 and ACFXQC_RS01690 and ACFXQC_RS01695 and ACFXQC_RS01685) | -
METSOX1abcpp: L-methionine S-oxide transport via ABC system (periplasm) | ATP [cytosol] + H2O [cytosol] + L-Methionine Sulfoxide [periplasm] => ADP [cytosol] + H+ [cytosol] + L-Methionine Sulfoxide [cytosol] + Phosphate [cytosol] | several | - | - | -
METSOX2abcpp: L-methionine R-oxide transport via ABC system (periplasm) | ATP [cytosol] + H2O [cytosol] + L-methionine-R-sulfoxide [periplasm] => ADP [cytosol] + H+ [cytosol] + L-methionine-R-sulfoxide [cytosol] + Phosphate [cytosol] | several | - | - | -
MNLptspp: Mannitol transport via PEP:Pyr PTS (periplasm) | Phosphoenolpyruvate [cytosol] + D-Mannitol [periplasm] => D-Mannitol 1-phosphate [cytosol] + Pyruvate [cytosol] | several | - | (ptsH and ACFXQC_RS00375) or (ptsH and ptsI and ACFXQC_RS00375) | -
MNt2pp: Manganese (Mn+2) transport in via proton symport (periplasm) | H+ [periplasm] + Mn2+ [periplasm] => H+ [cytosol] + Mn2+ [cytosol] | several | - | ACFXQC_RS11935 | -
MSO3abcpp: Methanesulfonate transport via ABC system (periplasm) | ATP [cytosol] + H2O [cytosol] + Methanesulfonate [periplasm] => ADP [cytosol] + H+ [cytosol] + Methanesulfonate [cytosol] + Phosphate [cytosol] | several | - | (ssuB and ssuC and ACFXQC_RS06945) or (ssuB and ssuC and ACFXQC_RS08895) | -
NACt1pp: Nicotinic acid transport via proton symport  periplasm | H+ [periplasm] + Nicotinate [periplasm] => H+ [cytosol] + Nicotinate [cytosol] | several | - | - | -
NMNPtpp: NMN permease (periplasm) | NMN [periplasm] => NMN [cytosol] | several | - | pnuC | -
OAAt2_2pp: Oxaloacetate transport via proton symport 2 H  periplasm | 2 H+ [periplasm] + Oxaloacetate [periplasm] => 2 H+ [cytosol] + Oxaloacetate [cytosol] | several | - | ACFXQC_RS00550 or rhtA | -
OROTt2_2pp: Orotate transport via proton symport (2 H) (periplasm) | 2 H+ [periplasm] + Orotate [periplasm] => 2 H+ [cytosol] + Orotate [cytosol] | several | - | ACFXQC_RS00550 | -
OXFOt4pp: Oxalate:Formate antiporter (periplasm) | Formate [cytosol] + Oxalate [periplasm] <=> Oxalate [cytosol] + Formate [periplasm] | several | - | - | -
PA120abcpp: Phosphatidate transport via ABC system (n-C12:0, periplasm) | ATP [cytosol] + H2O [cytosol] + 1,2-didodecanoyl-sn-glycerol 3-phosphate [cytosol] => ADP [cytosol] + H+ [cytosol] + Phosphate [cytosol] + 1,2-didodecanoyl-sn-glycerol 3-phosphate [periplasm] | several | - | msbA or ACFXQC_RS00690 | -
PA140abcpp: Phosphatidate transport via ABC system (n-C14:0, periplasm) | ATP [cytosol] + H2O [cytosol] + 1,2-ditetradecanoyl-sn-glycerol 3-phosphate [cytosol] => ADP [cytosol] + H+ [cytosol] + Phosphate [cytosol] + 1,2-ditetradecanoyl-sn-glycerol 3-phosphate [periplasm] | several | - | msbA or ACFXQC_RS00690 | -
PA141abcpp: Phosphatidate transport via ABC system (n-C14:1, periplasm) | ATP [cytosol] + H2O [cytosol] + 1,2-ditetradec-7-enoyl-sn-glycerol 3-phosphate [cytosol] => ADP [cytosol] + H+ [cytosol] + Phosphate [cytosol] + 1,2-ditetradec-7-enoyl-sn-glycerol 3-phosphate [periplasm] | several | - | msbA or ACFXQC_RS00690 | -
PA160abcpp: Phosphatidate transport via ABC system (n-C16:0, periplasm) | ATP [cytosol] + H2O [cytosol] + 1,2-dihexadecanoyl-sn-glycerol 3-phosphate [cytosol] => ADP [cytosol] + H+ [cytosol] + Phosphate [cytosol] + 1,2-dihexadecanoyl-sn-glycerol 3-phosphate [periplasm] | several | - | msbA or ACFXQC_RS00690 | -
PA161abcpp: Phosphatidate transport via ABC system (n-C16:1, periplasm) | ATP [cytosol] + H2O [cytosol] + 1,2-dihexadec-9-enoyl-sn-glycerol 3-phosphate [cytosol] => ADP [cytosol] + H+ [cytosol] + Phosphate [cytosol] + 1,2-dihexadec-9-enoyl-sn-glycerol 3-phosphate [periplasm] | several | - | msbA or ACFXQC_RS00690 | -
PA180abcpp: Phosphatidate transport via ABC system (n-C18:0, periplasm) | ATP [cytosol] + H2O [cytosol] + 1,2-dioctadecanoyl-sn-glycerol 3-phosphate [cytosol] => ADP [cytosol] + H+ [cytosol] + Phosphate [cytosol] + 1,2-dioctadecanoyl-sn-glycerol 3-phosphate [periplasm] | several | - | msbA or ACFXQC_RS00690 | -
PA181abcpp: Phosphatidate transport via ABC system (n-C18:1, periplasm) | ATP [cytosol] + H2O [cytosol] + 1,2-dioctadec-11-enoyl-sn-glycerol 3-phosphate [cytosol] => ADP [cytosol] + H+ [cytosol] + Phosphate [cytosol] + 1,2-dioctadec-11-enoyl-sn-glycerol 3-phosphate [periplasm] | several | - | msbA or ACFXQC_RS00690 | -
PACt3: Phenylacetic acid transport via sodium symport MSF | Sodium [periplasm] + Phenylacetic acid [periplasm] <=> Sodium [cytosol] + Phenylacetic acid [cytosol] | several | - | - | -
PE120abcpp: Phosphatidylethanolamine transport via ABC system (n-C12:0, periplasm) | ATP [cytosol] + H2O [cytosol] + Phosphatidylethanolamine (didodecanoyl, n-C12:0) [cytosol] => ADP [cytosol] + H+ [cytosol] + Phosphate [cytosol] + Phosphatidylethanolamine (didodecanoyl, n-C12:0) [periplasm] | several | - | ACFXQC_RS05165 or msbA or ACFXQC_RS00690 | -
PE140abcpp: Phosphatidylethanolamine transport via ABC system (n-C14:0, periplasm) | ATP [cytosol] + H2O [cytosol] + Phosphatidylethanolamine (ditetradecanoyl, n-C14:0) [cytosol] => ADP [cytosol] + H+ [cytosol] + Phosphate [cytosol] + Phosphatidylethanolamine (ditetradecanoyl, n-C14:0) [periplasm] | several | - | msbA or ACFXQC_RS00690 | -
PE141abcpp: Phosphatidylethanolamine transport via ABC system (n-C14:1, periplasm) | ATP [cytosol] + H2O [cytosol] + Phosphatidylethanolamine (ditetradec-7-enoyl, n-C14:1) [cytosol] => ADP [cytosol] + H+ [cytosol] + Phosphate [cytosol] + Phosphatidylethanolamine (ditetradec-7-enoyl, n-C14:1) [periplasm] | several | - | msbA or ACFXQC_RS00690 | -
PE160abcpp: Phosphatidylethanolamine transport via ABC system (n-C16:0, periplasm) | ATP [cytosol] + H2O [cytosol] + Phosphatidylethanolamine (dihexadecanoyl, n-C16:0) [cytosol] => ADP [cytosol] + H+ [cytosol] + Phosphate [cytosol] + Phosphatidylethanolamine (dihexadecanoyl, n-C16:0) [periplasm] | several | - | ACFXQC_RS05165 or msbA or ACFXQC_RS00690 | -
PE161abcpp: Phosphatidylethanolamine transport via ABC system (n-C16:1, periplasm) | ATP [cytosol] + H2O [cytosol] + Phosphatidylethanolamine (dihexadec-9enoyl, n-C16:1) [cytosol] => ADP [cytosol] + H+ [cytosol] + Phosphate [cytosol] + Phosphatidylethanolamine (dihexadec-9enoyl, n-C16:1) [periplasm] | several | - | ACFXQC_RS05165 or msbA or ACFXQC_RS00690 | -
PE180abcpp: Phosphatidylethanolamine transport via ABC system (n-C18:0, periplasm) | ATP [cytosol] + H2O [cytosol] + Phosphatidylethanolamine (dioctadecanoyl, n-C18:0) [cytosol] => ADP [cytosol] + H+ [cytosol] + Phosphate [cytosol] + Phosphatidylethanolamine (dioctadecanoyl, n-C18:0) [periplasm] | several | - | ACFXQC_RS05165 or msbA or ACFXQC_RS00690 | -
PE181abcpp: Phosphatidylethanolamine transport via ABC system (n-C18:1, periplasm) | ATP [cytosol] + H2O [cytosol] + Phosphatidylethanolamine (dioctadec-11-enoyl, n-C18:1) [cytosol] => ADP [cytosol] + H+ [cytosol] + Phosphate [cytosol] + Phosphatidylethanolamine (dioctadec-11-enoyl, n-C18:1) [periplasm] | several | - | ACFXQC_RS05165 or msbA or ACFXQC_RS00690 | -
PG120abcpp: Phosphatidylglycerol transport via ABC system (n-C12:0, periplasm) | ATP [cytosol] + H2O [cytosol] + Phosphatidylglycerol (didodecanoyl, n-C12:0) [cytosol] => ADP [cytosol] + H+ [cytosol] + Phosphate [cytosol] + Phosphatidylglycerol (didodecanoyl, n-C12:0) [periplasm] | several | - | msbA or ACFXQC_RS00690 | -
PG140abcpp: Phosphatidylglycerol transport via ABC system (n-C14:0, periplasm) | ATP [cytosol] + H2O [cytosol] + Phosphatidylglycerol (ditetradecanoyl, n-C14:0) [cytosol] => ADP [cytosol] + H+ [cytosol] + Phosphate [cytosol] + Phosphatidylglycerol (ditetradecanoyl, n-C14:0) [periplasm] | several | - | msbA or ACFXQC_RS00690 | -
PG141abcpp: Phosphatidylglycerol transport via ABC system (n-C14:1, periplasm) | ATP [cytosol] + H2O [cytosol] + Phosphatidylglycerol (ditetradec-7-enoyl, n-C14:1) [cytosol] => ADP [cytosol] + H+ [cytosol] + Phosphate [cytosol] + Phosphatidylglycerol (ditetradec-7-enoyl, n-C14:1) [periplasm] | several | - | msbA or ACFXQC_RS00690 | -
PG160abcpp: Phosphatidylglycerol transport via ABC system (n-C16:0, periplasm) | ATP [cytosol] + H2O [cytosol] + Phosphatidylglycerol (dihexadecanoyl, n-C16:0) [cytosol] => ADP [cytosol] + H+ [cytosol] + Phosphate [cytosol] + Phosphatidylglycerol (dihexadecanoyl, n-C16:0) [periplasm] | several | - | msbA or ACFXQC_RS00690 | -
PG161abcpp: Phosphatidylglycerol transport via ABC system (n-C16:1, periplasm) | ATP [cytosol] + H2O [cytosol] + Phosphatidylglycerol (dihexadec-9-enoyl, n-C16:1) [cytosol] => ADP [cytosol] + H+ [cytosol] + Phosphate [cytosol] + Phosphatidylglycerol (dihexadec-9-enoyl, n-C16:1) [periplasm] | several | - | msbA or ACFXQC_RS00690 | -
PG180abcpp: Phosphatidylglycerol transport via ABC system (n-C18:0, periplasm) | ATP [cytosol] + H2O [cytosol] + Phosphatidylglycerol (dioctadecanoyl, n-C18:0) [cytosol] => ADP [cytosol] + H+ [cytosol] + Phosphate [cytosol] + Phosphatidylglycerol (dioctadecanoyl, n-C18:0) [periplasm] | several | - | msbA or ACFXQC_RS00690 | -
PG181abcpp: Phosphatidylglycerol transport via ABC system (n-C18:1, periplasm) | ATP [cytosol] + H2O [cytosol] + Phosphatidylglycerol (dioctadec-11-enoyl, n-C18:1) [cytosol] => ADP [cytosol] + H+ [cytosol] + Phosphate [cytosol] + Phosphatidylglycerol (dioctadec-11-enoyl, n-C18:1) [periplasm] | several | - | msbA or ACFXQC_RS00690 | -
PGP120abcpp: Phosphatidylglycerophosphate transport via ABC system (n-C12:0, periplasm) | ATP [cytosol] + H2O [cytosol] + Phosphatidylglycerophosphate (didodecanoyl, n-C12:0) [cytosol] => ADP [cytosol] + H+ [cytosol] + Phosphate [cytosol] + Phosphatidylglycerophosphate (didodecanoyl, n-C12:0) [periplasm] | several | - | ACFXQC_RS05165 or msbA or ACFXQC_RS00690 | -
PGP140abcpp: Phosphatidylglycerophosphate transport via ABC system (n-C14:0, periplasm) | ATP [cytosol] + H2O [cytosol] + Phosphatidylglycerophosphate (ditetradecanoyl, n-C14:0) [cytosol] => ADP [cytosol] + H+ [cytosol] + Phosphate [cytosol] + Phosphatidylglycerophosphate (ditetradecanoyl, n-C14:0) [periplasm] | several | - | msbA or ACFXQC_RS00690 | -
PGP141abcpp: Phosphatidylglycerophosphate transport via ABC system (n-C14:1, periplasm) | ATP [cytosol] + H2O [cytosol] + Phosphatidylglycerophosphate (ditetradec-7-enoyl, n-C14:1) [cytosol] => ADP [cytosol] + H+ [cytosol] + Phosphate [cytosol] + Phosphatidylglycerophosphate (ditetradec-7-enoyl, n-C14:1) [periplasm] | several | - | msbA or ACFXQC_RS00690 | -
PGP160abcpp: Phosphatidylglycerophosphate transport via ABC system (n-C16:0, periplasm) | ATP [cytosol] + H2O [cytosol] + Phosphatidylglycerophosphate (dihexadecanoyl, n-C16:0) [cytosol] => ADP [cytosol] + H+ [cytosol] + Phosphate [cytosol] + Phosphatidylglycerophosphate (dihexadecanoyl, n-C16:0) [periplasm] | several | - | ACFXQC_RS05165 or msbA or ACFXQC_RS00690 | -
PGP161abcpp: Phosphatidylglycerophosphate transport via ABC system (n-C16:1, periplasm) | ATP [cytosol] + H2O [cytosol] + Phosphatidylglycerophosphate (dihexadec-9-enoyl, n-C16:1) [cytosol] => ADP [cytosol] + H+ [cytosol] + Phosphate [cytosol] + Phosphatidylglycerophosphate (dihexadec-9-enoyl, n-C16:1) [periplasm] | several | - | ACFXQC_RS05165 or msbA or ACFXQC_RS00690 | -
PGP180abcpp: Phosphatidylglycerophosphate transport via ABC system (n-C18:0, periplasm) | ATP [cytosol] + H2O [cytosol] + Phosphatidylglycerophosphate (dioctadecanoyl, n-C18:0) [cytosol] => ADP [cytosol] + H+ [cytosol] + Phosphate [cytosol] + Phosphatidylglycerophosphate (dioctadecanoyl, n-C18:0) [periplasm] | several | - | ACFXQC_RS05165 or msbA or ACFXQC_RS00690 | -
PGP181abcpp: Phosphatidylglycerophosphate transport via ABC system (n-C18:1, periplasm) | ATP [cytosol] + H2O [cytosol] + Phosphatidylglycerophosphate (dioctadec-11-enoyl, n-C18:1) [cytosol] => ADP [cytosol] + H+ [cytosol] + Phosphate [cytosol] + Phosphatidylglycerophosphate (dioctadec-11-enoyl, n-C18:1) [periplasm] | several | - | ACFXQC_RS05165 or msbA or ACFXQC_RS00690 | -
PHEt2rpp: L-phenylalanine reversible transport via proton symport (periplasm) | H+ [periplasm] + L-Phenylalanine [periplasm] <=> H+ [cytosol] + L-Phenylalanine [cytosol] | several | - | yddG or aroP | -
PNTOt4pp: Pantothenate sodium symporter (periplasm) | Sodium [periplasm] + (R)-Pantothenate [periplasm] => Sodium [cytosol] + (R)-Pantothenate [cytosol] | several | - | WP_004155032.1 | -
PPALtpp: Propanal transport via channel (periplasm) | Propanal [cytosol] <=> Propanal [periplasm] | several | - | - | -
PPAt4pp: Na+/Propionate symporter (periplasm) | Sodium [periplasm] + Propionate (n-C3:0) [periplasm] => Sodium [cytosol] + Propionate (n-C3:0) [cytosol] | several | - | putP | -
PPPNt2rpp: 3-phenylpropionate transport via proton symport, reversible (periplasm) | H+ [periplasm] + Phenylpropanoate [periplasm] <=> H+ [cytosol] + Phenylpropanoate [cytosol] | several | - | - | -
PROabcpp: L-proline transport via ABC system (periplasm) | ATP [cytosol] + H2O [cytosol] + L-Proline [periplasm] => ADP [cytosol] + H+ [cytosol] + Phosphate [cytosol] + L-Proline [cytosol] | several | - | (proV and proW and proX) or (ACFXQC_RS01680 and ACFXQC_RS01690 and ACFXQC_RS01695 and ACFXQC_RS01685) | -
PROt2rpp: L-proline reversible transport via proton symport (periplasm) | H+ [periplasm] + L-Proline [periplasm] <=> H+ [cytosol] + L-Proline [cytosol] | several | - | proY or proP | -
PROGLYabcpp: L-Prolinylglycine (Pro-Gly) transport via ABC system (periplasm) | ATP [cytosol] + H2O [cytosol] + L-Prolinylglycine [periplasm] => ADP [cytosol] + H+ [cytosol] + Phosphate [cytosol] + L-Prolinylglycine [cytosol] | several | - | dppF and dppD and dppC and dppB and dppA | -
PROt4pp: Na+/Proline-L symporter (periplasm) | Sodium [periplasm] + L-Proline [periplasm] => Sodium [cytosol] + L-Proline [cytosol] | several | - | putP | -
PTRCabcpp: Putrescine transport via ABC system (periplasm) | ATP [cytosol] + H2O [cytosol] + Putrescine [periplasm] => ADP [cytosol] + H+ [cytosol] + Phosphate [cytosol] + Putrescine [cytosol] | several | 3.6.3.31 | ACFXQC_RS11540 or (potF and WP_004156860.1 and potH and potI) | -
PTRCt2pp: Putrescine transport in via proton symport | H+ [periplasm] + Putrescine [periplasm] => H+ [cytosol] + Putrescine [cytosol] | several | - | ACFXQC_RS10715 | -
RIBabcpp: D-ribose transport via ABC system (periplasm) | ATP [cytosol] + H2O [cytosol] + D-Ribose [periplasm] => ADP [cytosol] + H+ [cytosol] + Phosphate [cytosol] + D-Ribose [cytosol] | several | 3.6.3.17 | ACFXQC_RS00330 or (rbsD and rbsA and rbsC and rbsB) | -
SALCHS4abcpp: Salmochelin S4 transport via ABC system periplasm | ATP [cytosol] + H2O [cytosol] + Salmochelin-S4 [cytosol] => ADP [cytosol] + H+ [cytosol] + Phosphate [cytosol] + Salmochelin-S4 [periplasm] | several | - | - | -
SBTptspp: D-sorbitol transport via PEP:Pyr PTS (periplasm) | Phosphoenolpyruvate [cytosol] + D-Sorbitol [periplasm] => Pyruvate [cytosol] + D-Sorbitol 6-phosphate [cytosol] | several | - | ptsH and ptsI and ACFXQC_RS14700 and srlE and srlA | -
SERt2rpp: L-serine reversible transport via proton symport (periplasm) | H+ [periplasm] + L-Serine [periplasm] <=> H+ [cytosol] + L-Serine [cytosol] | several | - | ACFXQC_RS06610 | -
SERt4pp: L-serine via sodium symport (periplasm) | Sodium [periplasm] + L-Serine [periplasm] => Sodium [cytosol] + L-Serine [cytosol] | several | - | WP_004167257.1 | -
SKMt2pp: Shikimate transport in via proton symport (periplasm) | H+ [periplasm] + Shikimate [periplasm] => H+ [cytosol] + Shikimate [cytosol] | several | - | ACFXQC_RS14580 | -
SPMDt3pp: Spermidine transport out via proton antiport (periplasm) | Spermidine [cytosol] + H+ [periplasm] => H+ [cytosol] + Spermidine [periplasm] | several | - | mdtI and mdtJ | -
SUCptspp: Sucrose transport via PEP:Pyr  (periplasm) | Phosphoenolpyruvate [cytosol] + Sucrose [periplasm] => Pyruvate [cytosol] + Sucrose 6-phosphate [cytosol] | several | - | ACFXQC_RS08075 | -
SULFACabcpp: Sulfoacetate transport via ABC system (periplasm) | ATP [cytosol] + H2O [cytosol] + Sulfoacetate [periplasm] => ADP [cytosol] + H+ [cytosol] + Phosphate [cytosol] + Sulfoacetate [cytosol] | several | - | ssuB and ssuC and ACFXQC_RS06945 | -
TARTRDtpp: D Tartrate facilitated transport periplasm | D-tartrate [periplasm] <=> D-tartrate [cytosol] | several | - | - | -
TAURabcpp: Taurine transport via ABC system (periplasm) | ATP [cytosol] + H2O [cytosol] + Taurine [periplasm] => ADP [cytosol] + H+ [cytosol] + Phosphate [cytosol] + Taurine [cytosol] | several | 3.6.3.36 | (ssuB and ssuC and ACFXQC_RS08895) or (tauC and tauB and tauA) | -
THMabcpp: Thiamine transport via ABC system (periplasm) | ATP [cytosol] + H2O [cytosol] + Thiamin [periplasm] => ADP [cytosol] + H+ [cytosol] + Phosphate [cytosol] + Thiamin [cytosol] | several | - | thiB and thiP and thiQ | -
THMDt2pp: Thymidine transport in via proton symport (periplasm) | H+ [periplasm] + Thymidine [periplasm] <=> H+ [cytosol] + Thymidine [cytosol] | several | - | ACFXQC_RS11940 | -
THYMt3pp: Thymine transport out via proton antiport (periplasm) | Thymine [cytosol] + H+ [periplasm] => H+ [cytosol] + Thymine [periplasm] | several | - | - | -
TRPt2rpp: L-tryptophan reversible transport via proton symport (periplasm) | H+ [periplasm] + L-Tryptophan [periplasm] <=> H+ [cytosol] + L-Tryptophan [cytosol] | several | - | yddG or mtr or aroP | -
TYRt2rpp: L-tyrosine reversible transport via proton symport (periplasm) | H+ [periplasm] + L-Tyrosine [periplasm] <=> H+ [cytosol] + L-Tyrosine [cytosol] | several | - | yddG or aroP | -
UHBZ1t_pp: UHBZ1t LPAREN pp RPAREN | H+ [periplasm] + 4-Hydroxybenzoate [periplasm] <=> 4-Hydroxybenzoate [cytosol] + H+ [cytosol] | several | - | ACFXQC_RS08925 | -
URAt2pp: Uracil transport in via proton symport (periplasm) | H+ [periplasm] + Uracil [periplasm] => H+ [cytosol] + Uracil [cytosol] | several | - | uraA | -
UREAtpp: Urea transport via facilitate diffusion (periplasm) | Urea [periplasm] <=> Urea [cytosol] | several | - | ACFXQC_RS16755 | -
URIt2pp: Uridine transport in via proton symport (periplasm) | H+ [periplasm] + Uridine [periplasm] <=> H+ [cytosol] + Uridine [cytosol] | several | - | ACFXQC_RS11940 | -
VALabcpp: L-valine transport via ABC system (periplasm) | ATP [cytosol] + H2O [cytosol] + L-Valine [periplasm] => ADP [cytosol] + H+ [cytosol] + Phosphate [cytosol] + L-Valine [cytosol] | several | - | (ACFXQC_RS01680 and ACFXQC_RS01690 and ACFXQC_RS01695 and ACFXQC_RS01685) or (livF and livG and WP_004160801.1 and livH and ACFXQC_RS00975) | -
VALt2rpp: L-valine reversible transport via proton symport (periplasm) | H+ [periplasm] + L-Valine [periplasm] <=> H+ [cytosol] + L-Valine [cytosol] | several | - | brnQ | -
XANt2pp: Xanthine transport in via proton symport (periplasm) | H+ [periplasm] + Xanthine [periplasm] => H+ [cytosol] + Xanthine [cytosol] | several | - | ACFXQC_RS17155 | -
XYLt2pp: D-xylose transport in via proton symport (periplasm) | H+ [periplasm] + D-Xylose [periplasm] => H+ [cytosol] + D-Xylose [cytosol] | several | - | - | -
XYLUt2pp: L-xylulose transport in via proton symport (periplasm) | H+ [periplasm] + L-Xylulose [periplasm] => H+ [cytosol] + L-Xylulose [cytosol] | several | - | - | -
ARBabcpp: L-arabinose transport via ABC system (periplasm) | ATP [cytosol] + H2O [cytosol] + L-Arabinose [periplasm] => ADP [cytosol] + L-Arabinose [cytosol] + H+ [cytosol] + Phosphate [cytosol] | several | 3.6.3.17 | ACFXQC_RS08575 and WP_004157484.1 and araG | -
ARBt3ipp: L-arabinose transport via proton antiport (periplasm) | L-Arabinose [cytosol] + H+ [periplasm] => H+ [cytosol] + L-Arabinose [periplasm] | several | - | ACFXQC_RS08860 | -
ARGabcpp: L-arginine transport via ABC system (periplasm) | ATP [cytosol] + H2O [cytosol] + L-Arginine [periplasm] => ADP [cytosol] + L-Arginine [cytosol] + H+ [cytosol] + Phosphate [cytosol] | several | 3.6.3.21 | (ACFXQC_RS04540 and ACFXQC_RS04545) or (hisP and ACFXQC_RS11590 and ACFXQC_RS11595) or (ACFXQC_RS01680 and ACFXQC_RS01690 and ACFXQC_RS01695 and ACFXQC_RS01685) or (artM and artQ and artJ and artP) or (hisP and ACFXQC_RS11590 and ACFXQC_RS11595 and argT) or (ACFXQC_RS06670 and artM and artQ and artJ and artP) | -
ARGORNt7pp: Arginine/ornithine antiporter (periplasm) | Ornithine [cytosol] + L-Arginine [periplasm] <=> L-Arginine [cytosol] + Ornithine [periplasm] | several | - | ACFXQC_RS08985 | -
ARGt3pp: L-arginine transport out via proton antiport (cytoplasm to periplasm) | L-Arginine [cytosol] + H+ [periplasm] => H+ [cytosol] + L-Arginine [periplasm] | several | - | argO | -
ORNabcpp: Ornithine transport via ABC system (periplasm) | ATP [cytosol] + H2O [cytosol] + Ornithine [periplasm] => ADP [cytosol] + H+ [cytosol] + Ornithine [cytosol] + Phosphate [cytosol] | several | 3.6.3.21 | (hisP and ACFXQC_RS11590 and ACFXQC_RS11595) or (hisP and ACFXQC_RS11590 and ACFXQC_RS11595 and argT) | -
CADVtpp: Lysine/Cadaverine antiporter (periplasm) | 1,5-Diaminopentane [cytosol] + H+ [periplasm] + L-Lysine [periplasm] => H+ [cytosol] + L-Lysine [cytosol] + 1,5-Diaminopentane [periplasm] | several | - | - | -
LYSt3pp: L-lysine transport out via proton antiport (cytoplasm to periplasm) | L-Lysine [cytosol] + H+ [periplasm] => H+ [cytosol] + L-Lysine [periplasm] | several | - | argO | -
LYSabcpp: L-lysine transport via ABC system (periplasm) | ATP [cytosol] + H2O [cytosol] + L-Lysine [periplasm] => ADP [cytosol] + H+ [cytosol] + L-Lysine [cytosol] + Phosphate [cytosol] | several | 3.6.3.21 | (ACFXQC_RS04540 and ACFXQC_RS04545) or (hisP and ACFXQC_RS11590 and ACFXQC_RS11595) or (hisP and ACFXQC_RS11590 and ACFXQC_RS11595 and argT) | -
DARBabcpp: D-arabinose transport via ABC system (periplasm) | ATP [cytosol] + H2O [cytosol] + D Arabinose [periplasm] => ADP [cytosol] + H+ [cytosol] + Phosphate [cytosol] + D Arabinose [cytosol] | several | - | (ACFXQC_RS08575 and WP_004157484.1 and bioH) or (ACFXQC_RS08575 and WP_004157484.1 and araG) | -
DARBt3ipp: D-arabinose transport via proton antiport (periplasm) | H+ [periplasm] + D Arabinose [cytosol] => H+ [cytosol] + D Arabinose [periplasm] | several | - | cra or ACFXQC_RS08860 | -
DARBt2rpp: D-arabinose transport via proton symport (periplasm) | H+ [periplasm] + D Arabinose [periplasm] => H+ [cytosol] + D Arabinose [cytosol] | several | - | ACFXQC_RS02230 | -
GTHRDabc2pp: Glutathione export via ABC system (cytoplasm to periplasm) | ATP [cytosol] + Reduced glutathione [cytosol] + H2O [cytosol] => ADP [cytosol] + H+ [cytosol] + Phosphate [cytosol] + Reduced glutathione [periplasm] | several | - | ACFXQC_RS05170 or (cydC and cydD) | -
GTHRDabcpp: Reduced glutathione via ABC system (periplasm) | ATP [cytosol] + H2O [cytosol] + Reduced glutathione [periplasm] => ADP [cytosol] + Reduced glutathione [cytosol] + H+ [cytosol] + Phosphate [cytosol] | several | - | ACFXQC_RS06585 and gsiC and gsiD and WP_033477567.1 | -
INDOLEt2pp: Indole transport via proton symport, irreversible (periplasm) | H+ [cytosol] + Indole [cytosol] => H+ [periplasm] + Indole [periplasm] | several | - | ACFXQC_RS05235 or (WP_004156353.1 and ACFXQC_RS10940) or (tolC and WP_004156353.1 and ACFXQC_RS10940) or (tolC and ACFXQC_RS10940 and WP_004158347.1) | -
INDOLEt2rpp: Indole transport via proton symport, reversible (periplasm) | H+ [periplasm] + Indole [periplasm] <=> H+ [cytosol] + Indole [cytosol] | several | - | mtr | -
LCTSt3ipp: Lactose transport via proton aniport (periplasm) | Lactose [cytosol] + H+ [periplasm] => H+ [cytosol] + Lactose [periplasm] | several | - | ACFXQC_RS13980 or ACFXQC_RS08860 | -
LCTStpp: Lactose transport via proton symport (periplasm) | H+ [periplasm] + Lactose [periplasm] <=> H+ [cytosol] + Lactose [cytosol] | several | - | - | -
THRabcpp: L-threonine transport via ABC system (periplasm) | ATP [cytosol] + H2O [cytosol] + L-Threonine [periplasm] => ADP [cytosol] + H+ [cytosol] + Phosphate [cytosol] + L-Threonine [cytosol] | several | - | livF and livG and WP_004160801.1 and livH and ACFXQC_RS00975 | -
THRt2pp: L-threonine efflux transport via proton antiport (periplasm) | L-Threonine [cytosol] + H+ [periplasm] => H+ [cytosol] + L-Threonine [periplasm] | several | - | ACFXQC_RS14065 or rhtA | -
THRt4pp: L-threonine  via sodium symport (periplasm) | Sodium [periplasm] + L-Threonine [periplasm] => Sodium [cytosol] + L-Threonine [cytosol] | several | - | WP_004167257.1 | -